Organism: Thermoleophilum album. Proteins placed by automatic annotation (unreviewed entries).

Member: phosphoenolpyruvate guanylyltransferase (EC 2.7.7.105). Genes: fbiD (SAMN02745716_1984, A0A1H6G0K7)
  phosphoenolpyruvate + GTP + H(+) = enolpyruvoyl-2-diphospho-5'-guanosine + diphosphate [RHEA:30519]

Pathway: coenzyme F420 biosynthesis (cofactor biosynthesis) in Thermoleophilum album.
